# Alanine, aspartate and glutamate metabolism - Ferribacterium limneticum
KEGG pathway fle00250
Organism: Ferribacterium limneticum (Prokaryotes > Bacteria > Betaproteobacteria > Ferribacterium)
Genes are placed on KEGG's reference pathway by orthology. The organism may not use every step.
Class: Metabolism > Amino acid metabolism

[Reactions]
* Succinate semialdehyde => Succinate. Succinate semialdehyde + NAD+ + H2O <=> Succinate + NADH + H+ (R00713, EC 1.2.1.16). Catalysed by succinate-semialdehyde dehydrogenase / glutarate-semialdehyde dehydrogenase: KI610_17915.
* Succinate semialdehyde => Succinate. Succinate semialdehyde + NADP+ + H2O <=> Succinate + NADPH + H+ (R00714, EC 1.2.1.16, 1.2.1.79). Catalysed by succinate-semialdehyde dehydrogenase / glutarate-semialdehyde dehydrogenase: KI610_17915.
* L-Glutamate <=> Ammonia + 2-Oxoglutarate. L-Glutamate + NAD+ + H2O <=> 2-Oxoglutarate + Ammonia + NADH + H+ (R00243, EC 1.4.1.3). Catalysed by glutamate dehydrogenase (NAD(P)+): KI610_09790.
* L-Glutamate <=> Ammonia + 2-Oxoglutarate. L-Glutamate + NADP+ + H2O <=> 2-Oxoglutarate + Ammonia + NADPH + H+ (R00248, EC 1.4.1.13, 1.4.1.3). Catalysed by glutamate dehydrogenase (NAD(P)+): KI610_09790; glutamate synthase (NADPH) large chain: gltB (KI610_01160); glutamate synthase (NADPH) small chain: KI610_01165.
* L-Glutamine + 2-Oxoglutarate => L-Glutamate. 2 L-Glutamate + NADP+ <=> L-Glutamine + 2-Oxoglutarate + NADPH + H+ (R00114, EC 1.4.1.13). Catalysed by glutamate synthase (NADPH) large chain: gltB; glutamate synthase (NADPH) small chain: KI610_01165.
* L-Glutamate => L-Glutamine. ATP + L-Glutamate + Ammonia <=> ADP + Orthophosphate + L-Glutamine (R00253, EC 6.3.1.2). Catalysed by glutamine synthetase: glnA (KI610_17980).
* L-Glutamine => Ammonia + L-Glutamate. L-Glutamine + H2O <=> L-Glutamate + Ammonia (R00256, EC 3.5.1.38, 6.3.5.5). Catalysed by carbamoyl-phosphate synthase large subunit: carB (KI610_04920); carbamoyl-phosphate synthase small subunit: carA (KI610_04915); glutamin-(asparagin-)ase: KI610_03125.
* L-Glutamine => Carbamoyl phosphate. 2 ATP + L-Glutamine + HCO3- + H2O <=> 2 ADP + Orthophosphate + L-Glutamate + Carbamoyl phosphate (R00575, EC 6.3.5.5). Catalysed by carbamoyl-phosphate synthase large subunit: carB; carbamoyl-phosphate synthase small subunit: carA.
* L-Glutamine => D-Glucosamine 6-phosphate. L-Glutamine + D-Fructose 6-phosphate <=> L-Glutamate + D-Glucosamine 6-phosphate (R00768, EC 2.6.1.16). Catalysed by glutamine---fructose-6-phosphate transaminase (isomerizing): glmS (KI610_18550).
* L-Glutamine => 5-Phosphoribosylamine. 5-Phosphoribosylamine + Diphosphate + L-Glutamate <=> L-Glutamine + 5-Phospho-alpha-D-ribose 1-diphosphate + H2O (R01072, EC 2.4.2.14). Catalysed by amidophosphoribosyltransferase: purF (KI610_04680).
* (S)-1-Pyrroline-5-carboxylate <=> L-Glutamate. (S)-1-Pyrroline-5-carboxylate + NAD+ + 2 H2O <=> L-Glutamate + NADH + H+ (R00707, EC 1.2.1.88). Catalysed by RHH-type transcriptional regulator, proline utilization regulon repressor / proline dehydrogenase / delta 1-pyrroline-5-carboxylate dehydrogenase: putA (KI610_09785).
* (S)-1-Pyrroline-5-carboxylate <=> L-Glutamate. (S)-1-Pyrroline-5-carboxylate + NADP+ + 2 H2O <=> L-Glutamate + NADPH + H+ (R00708, EC 1.2.1.88). Catalysed by RHH-type transcriptional regulator, proline utilization regulon repressor / proline dehydrogenase / delta 1-pyrroline-5-carboxylate dehydrogenase: putA.
* L-Alanine <=> Pyruvate. L-Alanine + 2-Oxoglutarate <=> Pyruvate + L-Glutamate (R00258, EC 2.6.1.2). Catalysed by alanine-synthesizing transaminase: KI610_10870.
* L-Aspartate => Oxaloacetate. L-Aspartate + H2O + Oxygen <=> Oxaloacetate + Ammonia + Hydrogen peroxide (R00357, EC 1.4.3.16). Catalysed by L-aspartate oxidase: nadB (KI610_11595).
* L-Asparagine => L-Aspartate. L-Asparagine + H2O <=> L-Aspartate + Ammonia (R00485, EC 3.5.1.38). Catalysed by glutamin-(asparagin-)ase: KI610_03125.
* L-Aspartate => Fumarate. L-Aspartate <=> Fumarate + Ammonia (R00490, EC 4.3.1.1). Catalysed by aspartate ammonia-lyase: aspA (KI610_03140).
* L-Aspartate <=> L-Asparagine. ATP + L-Aspartate + L-Glutamine + H2O <=> AMP + Diphosphate + L-Asparagine + L-Glutamate (R00578, EC 6.3.5.4). Catalysed by asparagine synthase (glutamine-hydrolysing): KI610_10660, KI610_10765.
* L-Aspartate => N6-(1,2-Dicarboxyethyl)-AMP. GTP + IMP + L-Aspartate <=> GDP + Orthophosphate + N6-(1,2-Dicarboxyethyl)-AMP (R01135, EC 6.3.4.4). Catalysed by adenylosuccinate synthase: KI610_08240.
* N6-(1,2-Dicarboxyethyl)-AMP => Fumarate. N6-(1,2-Dicarboxyethyl)-AMP <=> Fumarate + AMP (R01083, EC 4.3.2.2). Catalysed by adenylosuccinate lyase: purB (KI610_06575).
* L-Aspartate => N-Carbamoyl-L-aspartate. Carbamoyl phosphate + L-Aspartate <=> Orthophosphate + N-Carbamoyl-L-aspartate (R01397, EC 2.1.3.2). Catalysed by aspartate carbamoyltransferase catalytic subunit: KI610_18390.
* L-Aspartate => N-(L-Arginino)succinate. ATP + L-Citrulline + L-Aspartate <=> AMP + Diphosphate + N-(L-Arginino)succinate (R01954, EC 6.3.4.5). Catalysed by argininosuccinate synthase: KI610_07900.
* N-(L-Arginino)succinate => Fumarate. N-(L-Arginino)succinate <=> Fumarate + L-Arginine (R01086, EC 4.3.2.1). Catalysed by argininosuccinate lyase: argH (KI610_17500).
